Organism: Cohaesibacter marisflavi. Proteins placed by automatic annotation (unreviewed entries).

Sub-pathway: L-tryptophan from chorismate
Step 1 of 5: anthranilate synthase (EC 4.1.3.27). Genes: SAMN04488056_101370 (A0A1I5A6H3)
  chorismate + L-glutamine = anthranilate + pyruvate + L-glutamate + H(+) [RHEA:21732]
Step 2 of 5: anthranilate phosphoribosyltransferase (EC 2.4.2.18). Genes: trpD (SAMN04488056_10456, A0A1I5FIH4)
  N-(5-phospho-beta-D-ribosyl)anthranilate + diphosphate = 5-phospho-alpha-D-ribose 1-diphosphate + anthranilate [RHEA:11768]
Step 3 of 5: phosphoribosylanthranilate isomerase (EC 5.3.1.24). Genes: trpF (SAMN04488056_102350, A0A1I5CUQ0)
  N-(5-phospho-beta-D-ribosyl)anthranilate = 1-(2-carboxyphenylamino)-1-deoxy-D-ribulose 5-phosphate [RHEA:21540]
Step 4 of 5: indole-3-glycerol-phosphate synthase (EC 4.1.1.48). Genes: trpC (SAMN04488056_10457, A0A1I5FIG6)
  1-(2-carboxyphenylamino)-1-deoxy-D-ribulose 5-phosphate + H(+) = (1S,2R)-1-C-(indol-3-yl)glycerol 3-phosphate + CO2 + H2O [RHEA:23476]
Step 5 of 5: tryptophan synthase (EC 4.2.1.20). Genes: trpA (SAMN04488056_102352, A0A1I5CU27), trpB (SAMN04488056_102351, A0A1I5CUS6), trpB (SAMN04488056_107118, A0A1I5HTA7)
  (1S,2R)-1-C-(indol-3-yl)glycerol 3-phosphate + L-serine = D-glyceraldehyde 3-phosphate + L-tryptophan + H2O [RHEA:10532]

Pathway: L-tryptophan biosynthesis (amino-acid biosynthesis) in Cohaesibacter marisflavi.
